L-tyrosine biosynthesis in Cellulomonas carbonis T26

Class: Amino-acid biosynthesis. Proteins placed by automatic annotation (unreviewed entries).

Sub-pathway: (4-hydroxyphenyl)pyruvate from prephenate (NAD(+) route)
Step 1 of 1: prephenate dehydrogenase (EC 1.3.1.12). Genes: N868_06280 (A0A0A0BJW3)
  prephenate + NAD(+) = 3-(4-hydroxyphenyl)pyruvate + CO2 + NADH [RHEA:13869]
